EMBL GEMs Lysobacter daejeonensis GH1 9: Glutamate metabolism
Organism: Lysobacter daejeonensis GH1 9
5 reactions and 6 genes.
The model file names no subsystems; reactions are grouped by the subsystem or pathway that their identifiers have in BiGG, VMH, KEGG or MetaCyc, so a group may be only a fragment of its pathway.

- ATP + L-Glutamate + Ammonium -> ADP + L-Glutamine + H+ + Phosphate in the cytosol. Glutamine synthetase (EC 6.3.1.2), encoded by WP_036137983.1.
- L-Glutamine + H2O -> L-Glutamate + Ammonium in the cytosol. Glutaminase (EC 6.3.5.5), encoded by WP_036138239.1.
- L-Glutamate + H+ -> 4-Aminobutanoate + CO2 in the cytosol. Glutamate Decarboxylase (EC 4.1.1.15), encoded by WP_036138101.1.
- L-Glutamate + H2O + Nicotinamide adenine dinucleotide -> 2-Oxoglutarate + H+ + Nicotinamide adenine dinucleotide - reduced + Ammonium in the cytosol. Glutamate dehydrogenase  NAD (EC 1.4.1.4), encoded by WP_052107979.1.
- 2-Oxoglutarate + L-Glutamine + H+ + Nicotinamide adenine dinucleotide phosphate - reduced -> 2 L-Glutamate + Nicotinamide adenine dinucleotide phosphate in the cytosol. Glutamate synthase (NADPH) (EC 1.4.1.13), encoded by WP_052108232.1 and WP_084087473.1.